MapMan bin: Protein biosynthesis > ribosome biogenesis > large ribosomal subunit (LSU) > LSU proteome > component RPL35a
Species: Oryza sativa Kitaake
Database: MapMan bin assignment (PLAZA 5.0)
Identifier: 17.1.2.1.36
Parent bin: Protein biosynthesis > ribosome biogenesis > large ribosomal subunit (LSU) > LSU proteome

Genes assigned to this bin (3):
- OsKitaake02g360100
- OsKitaake05g257000
- OsKitaake05g258000
